A KEGG organism pathway
Organism: Brevundimonas staleyi (Prokaryotes > Bacteria > Alphaproteobacteria > Brevundimonas)
The steps and any description are KEGG's general ones. This genome's genes are matched to them by orthology.

[Reactions]
trans-Cinnamate => cis-3-(3-Carboxyethenyl)-3,5-cyclohexadiene-1,2-diol. trans-Cinnamate + Oxygen + NADH + H+ <=> cis-3-(3-Carboxyethenyl)-3,5-cyclohexadiene-1,2-diol + NAD+ (R06783, EC 1.14.12.19). Catalysed by 3-phenylpropionate/trans-cinnamate dioxygenase ferredoxin reductase component: ACETK8_15090, ACETK8_17560.
2-Hydroxy-2,4-pentadienoate => 4-Hydroxy-2-oxopentanoate. 2-Hydroxy-2,4-pentadienoate + H2O <=> 4-Hydroxy-2-oxopentanoate (R02601, EC 4.2.1.80). Catalysed by 2-keto-4-pentenoate hydratase: ACETK8_18770.
2-(1,2-Epoxy-1,2-dihydrophenyl)acetyl-CoA <=> 2-Oxepin-2(3H)-ylideneacetyl-CoA (R09837, EC 5.3.3.18). Catalysed by 2-(1,2-epoxy-1,2-dihydrophenyl)acetyl-CoA isomerase: ACETK8_14705.
3-Oxo-5,6-dehydrosuberyl-CoA => 5-Carboxy-2-pentenoyl-CoA. 3-Oxo-5,6-dehydrosuberyl-CoA + CoA <=> 5-Carboxy-2-pentenoyl-CoA + Acetyl-CoA (R09839, EC 2.3.1.223). Catalysed by 2-(1,2-epoxy-1,2-dihydrophenyl)acetyl-CoA isomerase: ACETK8_14705.
(3S)-3-Hydroxyadipyl-CoA => 3-Oxoadipyl-CoA. (3S)-3-Hydroxyadipyl-CoA + NAD+ <=> 3-Oxoadipyl-CoA + NADH + H+ (R06941, EC 1.1.1.157). Catalysed by 3-hydroxybutyryl-CoA dehydrogenase: ACETK8_02785.
Phenylpropanoate => cis-3-(Carboxy-ethyl)-3,5-cyclo-hexadiene-1,2-diol. Phenylpropanoate + Oxygen + NADH + H+ <=> cis-3-(Carboxy-ethyl)-3,5-cyclo-hexadiene-1,2-diol + NAD+ (R06782, EC 1.14.12.19). Catalysed by 3-phenylpropionate/trans-cinnamate dioxygenase ferredoxin reductase component: ACETK8_15090, ACETK8_17560.
Phenylpyruvate <=> L-Phenylalanine. L-Phenylalanine + 2-Oxoglutarate <=> Phenylpyruvate + L-Glutamate (R00694, EC 2.6.1.1, 2.6.1.9). Catalysed by aspartate aminotransferase: ACETK8_07420; histidinol-phosphate aminotransferase: hisC (ACETK8_19510).
Phenylpyruvate => 2-Hydroxyphenylacetate. Phenylpyruvate + Oxygen <=> 2-Hydroxyphenylacetate + CO2 (R01372, EC 1.13.11.27). Catalysed by 4-hydroxyphenylpyruvate dioxygenase: hppD (ACETK8_03855).
D-Phenylalanine <=> Phenylpyruvate. D-Phenylalanine + 2-Oxoglutarate <=> Phenylpyruvate + D-Glutamate (R01582, EC 2.6.1.21). Catalysed by D-alanine transaminase: ACETK8_11275.
2-Phenylacetamide => Phenylacetic acid. 2-Phenylacetamide + H2O <=> Phenylacetic acid + Ammonia (R02540, EC 3.5.1.4). Catalysed by amidase: ACETK8_15330.
L-Phenylalanine => 2-Phenylacetamide. L-Phenylalanine + Oxygen <=> 2-Phenylacetamide + CO2 (R00698, EC 1.11.1.21). Catalysed by catalase-peroxidase: katG (ACETK8_19830).
Phenethylamine <=> Phenylacetaldehyde. Phenethylamine + Oxygen + H2O <=> Phenylacetaldehyde + Ammonia + Hydrogen peroxide (R02613, EC 1.4.3.4). Catalysed by monoamine oxidase: ACETK8_02405.
L-Phenylalanine => L-Tyrosine. Tetrahydrobiopterin + L-Phenylalanine + Oxygen <=> Dihydrobiopterin + L-Tyrosine + H2O (R01795, EC 1.14.16.1). Catalysed by phenylalanine-4-hydroxylase: phhA (ACETK8_16035).

The pathway described above: Phenylalanine metabolism - Brevundimonas staleyi
KEGG pathway bsta00360
Class: Metabolism > Amino acid metabolism
